One subsystem of 86332.3 (emmamglass/ProbioticsAndWomensHealth), a genome-scale metabolic model of Mogibacterium pumilum: 10 reactions and 11 genes.
The model file names no subsystems; reactions are grouped by the subsystem or pathway that their identifiers have in BiGG, VMH, KEGG or MetaCyc, so a group may be only a fragment of its pathway.
Identifiers like mdv:C5Q96_07315 are KEGG genes, often of other species, which seem to stand in for this genome's matching genes.

1. 5-phosphoribose isomerase, EC 5.3.1.6
   ribose-5-phosphate <=> D-Ribulose5-phosphate  (cytosol)
   Genes: mdv:C5Q96_07315

2. Erythrose-4-Phosphate Epimerase, EC 5.1.3.1
   D-Ribulose5-phosphate <=> D-Xylulose5-phosphate  (cytosol)
   Genes: mdv:C5Q96_02870

3. Transketolase, EC 2.2.1.1
   D-Xylulose5-phosphate + alpha-D-Ribose 5-phosphate <=> Sedoheptulose7-phosphate + Glyceraldehyde3-phosphate  (cytosol)
   Genes: mdv:C5Q96_00485 or mdv:C5Q96_00490

4. D-Fructose 6-phosphate:D-glyceraldehyde-3-phosphate glycolaldehyde transferase, EC 2.2.1.1
   D-Xylulose5-phosphate + D-Erythrose4-phosphate <=> 6-O-phosphonato-beta-D-fructofuranose + Glyceraldehyde3-phosphate  (cytosol)
   Genes: mdv:C5Q96_00485 or mdv:C5Q96_00490

5. Transaldolase, EC 2.2.1.2
   Glyceraldehyde3-phosphate + Sedoheptulose7-phosphate <=> D-fructose-6-phosphate + D-Erythrose4-phosphate  (cytosol)

6. Phosphogluconate Dehydrogenase (Decarboxylating), EC 1.1.1.351, 1.1.1.44
   6-Phospho-D-gluconate + NADP <=> NADPH + CO2 + D-Ribulose5-phosphate  (cytosol)
   Genes: snu:SPNA45_01674

7. 5-phosphoribose pyrophosphorylase, EC 2.7.6.1
   ATP + ribose-5-phosphate <=> PRPP + AMP + H+  (cytosol)
   Genes: mdv:C5Q96_01780 or mdv:C5Q96_02130

8. ATP:(R)-glycerate 2-phosphotransferase, EC 2.7.1.-, 2.7.1.165, 2.7.1.31
   ATP + Glycerate <=> 2-Phospho-D-glycerate + ADP + H+  (cytosol)
   Genes: caer:CSV91_07250

9. D-Glucono-1,5-lactone lactonohydrolase, EC 3.1.1.17
   Gluconolactone + H2O <=> GLCN + H+  (cytosol)
   Genes: psl:Psta_4204

10. Phosphoglucomutase, EC 5.4.2.2, 5.4.2.7
   Ribose 1-phosphate <=> alpha-D-Ribose 5-phosphate  (cytosol)
   Genes: mdv:C5Q96_08565 or scou:SCORR_v1c07590

Subsystem: Pentose phosphate pathway